AGORA2 Longicatena caecimuris DSM 29481: Glycerophospholipid metabolism (part 1 of 2)
Organism: Longicatena caecimuris DSM 29481
146 reactions and 14 genes.
Reactions are grouped by the subsystem they have in other AGORA2 strains.

1. 14-methyl-hexa-decanoyl-ACP[acyl-carrier-protein] transferase, EC 2.3.1.180
   14-methyl-hexa-decanoyl-ACP + Coenzyme A ⇌ acyl carrier protein + fa12coa,Anteiso-C17:0 CoA Anteisoheptadecanoyl-CoA  (cytoplasm)
   Genes: Longicatena_caecimuris_DSM_29481__.RAST.CDS.453
   MetaNetX MNXR53361

2. 2-methylbutanoyl-CoA[acyl-carrier-protein] transferase, EC 2.3.1.180
   2-methylbutanoyl-CoA(4-) + acyl carrier protein ⇌ 2-methylbutanoyl-ACP,2-methylbutyryl-ACP + Coenzyme A  (cytoplasm)
   Genes: Longicatena_caecimuris_DSM_29481__.RAST.CDS.453
   MetaNetX MNXR53357

3. 12-methyl-tetra-decanoyl-ACP[acyl-carrier-protein] transferase, EC 2.3.1.180
   12-methyl-tetra-decanoyl-ACP + Coenzyme A ⇌ acyl carrier protein + fa4coa,Anteiso-C15:0 CoA Anteisopentadecanoyl-CoA  (cytoplasm)
   Genes: Longicatena_caecimuris_DSM_29481__.RAST.CDS.453
   MetaNetX MNXR53360

4. 2-methylpropionyl-CoA[acyl-carrier-protein] transferase, EC 2.3.1.180
   acyl carrier protein + isobutyryl-CoA(4-) ⇌ 2-methylpropionyl-ACP,isobutyryl-ACP + Coenzyme A  (cytoplasm)
   Genes: Longicatena_caecimuris_DSM_29481__.RAST.CDS.453
   MetaNetX MNXR53359

5. 14-methyl-pentadecanoyl-ACP[acyl-carrier-protein] transferase, EC 2.3.1.180
   14-methyl-pentadecanoyl-ACP + Coenzyme A ⇌ acyl carrier protein + fa6coa,Iso-C16:0 CoA Isohexadecanoyl-CoA  (cytoplasm)
   Genes: Longicatena_caecimuris_DSM_29481__.RAST.CDS.453
   MetaNetX MNXR53365

6. 15-methyl-hexa-decanoyl-ACP[acyl-carrier-protein] transferase, EC 2.3.1.180
   15-methyl-hexa-decanoyl-ACP + Coenzyme A ⇌ acyl carrier protein + fa11coa, Iso-C17:0 CoA Isoheptadecanoyl-CoA  (cytoplasm)
   Genes: Longicatena_caecimuris_DSM_29481__.RAST.CDS.453
   MetaNetX MNXR53363

7. 13-methyl-tetra-decanoyl-ACP[acyl-carrier-protein] transferase, EC 2.3.1.180
   13-methyl-tetra-decanoyl-ACP + Coenzyme A ⇌ acyl carrier protein + fa3coa,Iso-C15:0 CoA Isopentadecanoyl-CoA  (cytoplasm)
   Genes: Longicatena_caecimuris_DSM_29481__.RAST.CDS.453
   MetaNetX MNXR53362

8. 12-methyl-tridecanoyl-ACP[acyl-carrier-protein] transferase, EC 2.3.1.180
   12-methyl-tridecanoyl-ACP + Coenzyme A ⇌ acyl carrier protein + fa1coa,Iso-C14:0 CoA Isotetradecanoyl-CoA  (cytoplasm)
   Genes: Longicatena_caecimuris_DSM_29481__.RAST.CDS.453
   MetaNetX MNXR53364

9. 3-methylbutanoyl-CoA[acyl-carrier-protein] transferase, EC 2.3.1.180
   acyl carrier protein + Isovaleryl-CoA ⇌ 3-methylbutanoyl-ACP,isovaleryl-ACP + Coenzyme A  (cytoplasm)
   Genes: Longicatena_caecimuris_DSM_29481__.RAST.CDS.453
   MetaNetX MNXR53358

10. hexadecanoyl-ACP[acyl-carrier-protein] transferase, EC 2.3.1.180
   Coenzyme A + Palmitoyl-ACP (n-C16:0ACP) ⇌ acyl carrier protein + Palmitoyl-CoA (n-C16:0CoA)  (cytoplasm)
   Genes: Longicatena_caecimuris_DSM_29481__.RAST.CDS.453
   MetaNetX MNXR78083

11. stearyl-ACP[acyl-carrier-protein] transferase, EC 2.3.1.180
   Coenzyme A + Octadecanoyl-ACP (n-C18:0ACP) ⇌ acyl carrier protein + Stearoyl-CoA (n-C18:0CoA)  (cytoplasm)
   Genes: Longicatena_caecimuris_DSM_29481__.RAST.CDS.453
   MetaNetX MNXR53368

12. tetradecanoyl-ACP[acyl-carrier-protein] transferase, EC 2.3.1.180
   Coenzyme A + Myristoyl-ACP (n-C14:0ACP) ⇌ acyl carrier protein + Tetradecanoyl-CoA (n-C14:0CoA)  (cytoplasm)
   Genes: Longicatena_caecimuris_DSM_29481__.RAST.CDS.453
   MetaNetX MNXR53366

13. myristoyl-1-acylglycerol-3-phosphate O-acyltransferase, EC 2.3.1.51
   1-tetradecanoyl-sn-glycerol 3-phosphate + Tetradecanoyl-CoA (n-C14:0CoA) → Coenzyme A + 1,2-ditetradecanoyl-sn-glycerol 3-phosphate  (cytoplasm)
   Genes: Longicatena_caecimuris_DSM_29481__.RAST.CDS.447
   MetaNetX MNXR94333

14. CDP-diacylglycerol synthetase (n-C14:0), EC 2.7.7.41
   CTP + proton + 1,2-ditetradecanoyl-sn-glycerol 3-phosphate → CDP-1,2-ditetradecanoylglycerol + Diphosphate  (cytoplasm)
   Genes: Longicatena_caecimuris_DSM_29481__.RAST.CDS.262
   MetaNetX MNXR82152

15. Phosphatidylglycerol synthase (n-C14:0), EC 2.7.8.5
   CDP-1,2-ditetradecanoylglycerol + Glycerol 3-phosphate → CMP + proton + Phosphatidylglycerophosphate (ditetradecanoyl, n-C14:0)  (cytoplasm)
   Genes: Longicatena_caecimuris_DSM_29481__.RAST.CDS.8 or Longicatena_caecimuris_DSM_29481__.RAST.CDS.418
   MetaNetX MNXR69693

16. stearoyl-1-acylglycerol-3-phosphate O-acyltransferase, EC 2.3.1.51
   1-octadecanoyl-sn-glycerol 3-phosphate + Stearoyl-CoA (n-C18:0CoA) → Coenzyme A + 1,2-dioctadecanoyl-sn-glycerol 3-phosphate  (cytoplasm)
   Genes: Longicatena_caecimuris_DSM_29481__.RAST.CDS.447
   MetaNetX MNXR94334

17. CDP-diacylglycerol synthetase (n-C18:0), EC 2.7.7.41
   CTP + proton + 1,2-dioctadecanoyl-sn-glycerol 3-phosphate → CDP-1,2-dioctadecanoylglycerol + Diphosphate  (cytoplasm)
   Genes: Longicatena_caecimuris_DSM_29481__.RAST.CDS.262
   MetaNetX MNXR82154

18. Phosphatidylglycerol synthase (n-C18:0), EC 2.7.8.5
   CDP-1,2-dioctadecanoylglycerol + Glycerol 3-phosphate → CMP + proton + Phosphatidylglycerophosphate (dioctadecanoyl, n-C18:0)  (cytoplasm)
   Genes: Longicatena_caecimuris_DSM_29481__.RAST.CDS.418 or Longicatena_caecimuris_DSM_29481__.RAST.CDS.8
   MetaNetX MNXR69698

19. phosphatidylglycerol phosphate phosphatase (n-C18:0), EC 3.1.3.27
   Water + Phosphatidylglycerophosphate (dioctadecanoyl, n-C18:0) → Phosphatidylglycerol (dioctadecanoyl, n-C18:0) + hydrogenphosphate  (cytoplasm)
   MetaNetX MNXR69686

20. stearoyl-cardiolipin synthase, EC 2.7.8.-
   2 Phosphatidylglycerol (dioctadecanoyl, n-C18:0) ⇌ cardiolipin (tetraoctadecanoyl, n-C18:0) + Glycerol  (cytoplasm)
   Genes: Longicatena_caecimuris_DSM_29481__.RAST.CDS.1460
   MetaNetX MNXR80555

21. myristoyl-cardiolipin synthase, EC 2.7.8.-
   2 Phosphatidylglycerol (ditetradecanoyl, n-C14:0) ⇌ cardiolipin (tetratetradecanoyl, n-C14:0) + Glycerol  (cytoplasm)
   Genes: Longicatena_caecimuris_DSM_29481__.RAST.CDS.1460
   MetaNetX MNXR94338

22. palmitoyl-cardiolipin synthase, EC 2.7.8.-
   2 Phosphatidylglycerol (dihexadecanoyl, n-C16:0) ⇌ cardiolipin (tetrahexadecanoyl, n-C16:0) + Glycerol  (cytoplasm)
   Genes: Longicatena_caecimuris_DSM_29481__.RAST.CDS.1460
   MetaNetX MNXR80553

23. anteisopentadecanoyl-cardiolipin synthase, EC 2.7.8.-
   2 Phosphatidylglycerol (12-methyl-tetradecanoyl, anteiso-C15) ⇌ cardiolipin (12-methyl-tetradecanoyl, anteiso-C15) + Glycerol  (cytoplasm)
   Genes: Longicatena_caecimuris_DSM_29481__.RAST.CDS.1460
   MetaNetX MNXR80560

24. anteisoheptadecanoyl-cardiolipin synthase, EC 2.7.8.-
   2 Phosphatidylglycerol (14-methyl-hexadecanoyl, anteiso-C17) ⇌ cardiolipin (14-methyl-hexadecanoyl, anteiso-C17) + Glycerol  (cytoplasm)
   Genes: Longicatena_caecimuris_DSM_29481__.RAST.CDS.1460
   MetaNetX MNXR80557

25. isotetradecanoyl-cardiolipin synthase, EC 2.7.8.-
   2 Phosphatidylglycerol (12-methyltridecanoyl, iso-C14) ⇌ cardiolipin (12-methyl-tridecanoyl, iso-C14) + Glycerol  (cytoplasm)
   Genes: Longicatena_caecimuris_DSM_29481__.RAST.CDS.1460
   MetaNetX MNXR80558

26. isopentadecanoyl-cardiolipin synthase, EC 2.7.8.-
   2 Phosphatidylglycerol (13-methyltetradecanoyl, iso-C15) ⇌ cardiolipin (13-methyl-tetradecanoyl, iso-C15) + Glycerol  (cytoplasm)
   Genes: Longicatena_caecimuris_DSM_29481__.RAST.CDS.1460
   MetaNetX MNXR80559

27. isohexadecanoyl-cardiolipin synthase, EC 2.7.8.-
   2 Phosphatidylglycerol (14-methylpentadecanoyl, iso-C16) ⇌ cardiolipin (14-methyl-pentadecanoyl, iso-C16) + Glycerol  (cytoplasm)
   Genes: Longicatena_caecimuris_DSM_29481__.RAST.CDS.1460
   MetaNetX MNXR80561

28. isoheptadecanoyl-cardiolipin synthase, EC 2.7.8.-
   2 Phosphatidylglycerol (15-methyl-hexadecanoyl, iso-C17) ⇌ cardiolipin (15-methyl-hexadecanoyl, iso-C17) + Glycerol  (cytoplasm)
   Genes: Longicatena_caecimuris_DSM_29481__.RAST.CDS.1460
   MetaNetX MNXR80556

29. Glycerol dehydrogenase, EC 1.1.1.6
   Glycerol + Nicotinamide adenine dinucleotide → glycerone + proton + Nicotinamide adenine dinucleotide - reduced  (cytoplasm)
   Genes: Longicatena_caecimuris_DSM_29481__.RAST.CDS.28
   MetaNetX MNXR69172

30. dihydroxyacetone kinase, EC 2.7.1.29
   ATP + glycerone → ADP + Dihydroxyacetone phosphate + proton  (cytoplasm)
   Genes: Longicatena_caecimuris_DSM_29481__.RAST.CDS.2361 or Longicatena_caecimuris_DSM_29481__.RAST.CDS.2360
   MetaNetX MNXR1537

31. Glycerol-3-Phosphate Dehydrogenase (NAD), EC 1.1.1.94
   Glycerol 3-phosphate + Nicotinamide adenine dinucleotide ⇌ Dihydroxyacetone phosphate + proton + Nicotinamide adenine dinucleotide - reduced  (cytoplasm)
   Genes: Longicatena_caecimuris_DSM_29481__.RAST.CDS.147
   MetaNetX MNXR2438

32. Glycerol Kinase, EC 2.7.1.30
   ATP + Glycerol → ADP + Glycerol 3-phosphate + proton  (cytoplasm)
   Genes: Longicatena_caecimuris_DSM_29481__.RAST.CDS.657
   Rhea 21647; KEGG R00847; MetaNetX MNXR100348

33. glycerol-3-phosphate acyltransferase (C12:0), EC 2.3.1.15
   Dodecanoyl-ACP (n-C12:0ACP) + Glycerol 3-phosphate → 1-acyl-sn-glycerol 3-phosphate(2-) + acyl carrier protein  (cytoplasm)
   Genes: unknown gene and Longicatena_caecimuris_DSM_29481__.RAST.CDS.67
   MetaNetX MNXR55513

34. 1-tetradecanoyl-sn-glycerol 3-phosphate O-acyltransferase (n-C12:0), EC 2.3.1.51
   1-acyl-sn-glycerol 3-phosphate(2-) + Dodecanoyl-ACP (n-C12:0ACP) → acyl carrier protein + 1,2-didodecanoyl-sn-glycerol 3-phosphate  (cytoplasm)
   Genes: Longicatena_caecimuris_DSM_29481__.RAST.CDS.447
   MetaNetX MNXR68311

35. CDP-diacylglycerol synthetase (n-C12:0), EC 2.7.7.41
   CTP + proton + 1,2-didodecanoyl-sn-glycerol 3-phosphate → CDP-1,2-didodecanoylglycerol + Diphosphate  (cytoplasm)
   Genes: Longicatena_caecimuris_DSM_29481__.RAST.CDS.262
   MetaNetX MNXR68647

36. Phosphatidylglycerol synthase (n-C12:0), EC 2.7.8.5
   CDP-1,2-didodecanoylglycerol + Glycerol 3-phosphate → CMP + proton + Phosphatidylglycerophosphate (didodecanoyl, n-C12:0)  (cytoplasm)
   Genes: Longicatena_caecimuris_DSM_29481__.RAST.CDS.8 or Longicatena_caecimuris_DSM_29481__.RAST.CDS.418
   MetaNetX MNXR69692

37. Lysophospholipase L1 (2-acylglycerophosphotidate, n-C12:0), EC 3.1.1.5
   1-acyl-sn-glycerol 3-phosphate(2-) + Water → laurate + Glycerol 3-phosphate + proton  (cytoplasm)
   Genes: Longicatena_caecimuris_DSM_29481__.RAST.CDS.40
   MetaNetX MNXR3269

38. glycerol-3-phosphate acyltransferase (C14:0), EC 2.3.1.15
   Glycerol 3-phosphate + Myristoyl-ACP (n-C14:0ACP) → 1-tetradecanoyl-sn-glycerol 3-phosphate + acyl carrier protein  (cytoplasm)
   Genes: Longicatena_caecimuris_DSM_29481__.RAST.CDS.67 and unknown gene
   MetaNetX MNXR69065

39. 1-tetradecanoyl-sn-glycerol 3-phosphate O-acyltransferase (n-C14:0), EC 2.3.1.51
   1-tetradecanoyl-sn-glycerol 3-phosphate + Myristoyl-ACP (n-C14:0ACP) → acyl carrier protein + 1,2-ditetradecanoyl-sn-glycerol 3-phosphate  (cytoplasm)
   Genes: Longicatena_caecimuris_DSM_29481__.RAST.CDS.447
   MetaNetX MNXR81582

40. Lysophospholipase L1 (2-acylglycerophosphotidate, n-C14:0), EC 3.1.1.5
   1-tetradecanoyl-sn-glycerol 3-phosphate + Water → Glycerol 3-phosphate + proton + tetradecanoate (n-C14:0)  (cytoplasm)
   Genes: Longicatena_caecimuris_DSM_29481__.RAST.CDS.40
   MetaNetX MNXR3270

41. glycerol-3-phosphate acyltransferase (C14:1), EC 2.3.1.15
   Glycerol 3-phosphate + cis-tetradec-7-enoyl-[acyl-carrier protein] (n-C14:1) → 1-tetradec-7-enoyl-sn-glycerol 3-phosphate + acyl carrier protein  (cytoplasm)
   Genes: unknown gene and Longicatena_caecimuris_DSM_29481__.RAST.CDS.67
   MetaNetX MNXR69066

42. 1-tetradec-7-enoyl-sn-glycerol 3-phosphate O-acyltransferase (n-C14:1), EC 2.3.1.51
   1-tetradec-7-enoyl-sn-glycerol 3-phosphate + cis-tetradec-7-enoyl-[acyl-carrier protein] (n-C14:1) → acyl carrier protein + 1,2-ditetradec-7-enoyl-sn-glycerol 3-phosphate  (cytoplasm)
   Genes: Longicatena_caecimuris_DSM_29481__.RAST.CDS.447
   MetaNetX MNXR68313

43. CDP-diacylglycerol synthetase (n-C14:1), EC 2.7.7.41
   CTP + proton + 1,2-ditetradec-7-enoyl-sn-glycerol 3-phosphate → CDP-1,2-ditetradec-7-enoylglycerol + Diphosphate  (cytoplasm)
   Genes: Longicatena_caecimuris_DSM_29481__.RAST.CDS.262
   MetaNetX MNXR68649

44. Phosphatidylglycerol synthase (n-C14:1), EC 2.7.8.5
   CDP-1,2-ditetradec-7-enoylglycerol + Glycerol 3-phosphate → CMP + proton + Phosphatidylglycerophosphate (ditetradec-7-enoyl, n-C14:1)  (cytoplasm)
   Genes: Longicatena_caecimuris_DSM_29481__.RAST.CDS.8 or Longicatena_caecimuris_DSM_29481__.RAST.CDS.418
   MetaNetX MNXR69694

45. Lysophospholipase L1 (2-acylglycerophosphotidate, n-C14:1), EC 3.1.1.5
   1-tetradec-7-enoyl-sn-glycerol 3-phosphate + Water → Glycerol 3-phosphate + proton + tetradecenoate (n-C14:1)  (cytoplasm)
   Genes: Longicatena_caecimuris_DSM_29481__.RAST.CDS.40
   MetaNetX MNXR69333

46. glycerol-3-phosphate acyltransferase (C16:0), EC 2.3.1.15
   Glycerol 3-phosphate + Palmitoyl-ACP (n-C16:0ACP) → 1-hexadecanoyl-sn-glycerol 3-phosphate + acyl carrier protein  (cytoplasm)
   Genes: unknown gene and Longicatena_caecimuris_DSM_29481__.RAST.CDS.67
   MetaNetX MNXR69067

47. palmitoyl-1-acylglycerol-3-phosphate O-acyltransferase, EC 2.3.1.51
   1-hexadecanoyl-sn-glycerol 3-phosphate + Palmitoyl-CoA (n-C16:0CoA) → Coenzyme A + 1,2-dihexadecanoyl-sn-glycerol 3-phosphate  (cytoplasm)
   Genes: Longicatena_caecimuris_DSM_29481__.RAST.CDS.447
   MetaNetX MNXR94332

48. CDP-diacylglycerol synthetase (n-C16:0), EC 2.7.7.41
   CTP + proton + 1,2-dihexadecanoyl-sn-glycerol 3-phosphate → CDP-1,2-dihexadecanoylglycerol + Diphosphate  (cytoplasm)
   Genes: Longicatena_caecimuris_DSM_29481__.RAST.CDS.262
   MetaNetX MNXR82153

49. Phosphatidylglycerol synthase (n-C16:0), EC 2.7.8.5
   CDP-1,2-dihexadecanoylglycerol + Glycerol 3-phosphate → CMP + proton + Phosphatidylglycerophosphate (dihexadecanoyl, n-C16:0)  (cytoplasm)
   Genes: Longicatena_caecimuris_DSM_29481__.RAST.CDS.8 or Longicatena_caecimuris_DSM_29481__.RAST.CDS.418
   MetaNetX MNXR69695

50. 1-hexadecanoyl-sn-glycerol 3-phosphate O-acyltransferase (n-C16:0), EC 2.3.1.51
   1-hexadecanoyl-sn-glycerol 3-phosphate + Palmitoyl-ACP (n-C16:0ACP) → acyl carrier protein + 1,2-dihexadecanoyl-sn-glycerol 3-phosphate  (cytoplasm)
   Genes: Longicatena_caecimuris_DSM_29481__.RAST.CDS.447
   MetaNetX MNXR81583

51. Lysophospholipase L1 (2-acylglycerophosphotidate, n-C16:0), EC 3.1.1.5
   1-hexadecanoyl-sn-glycerol 3-phosphate + Water → Glycerol 3-phosphate + proton + Hexadecanoate (n-C16:0)  (cytoplasm)
   Genes: Longicatena_caecimuris_DSM_29481__.RAST.CDS.40
   MetaNetX MNXR69334

52. glycerol-3-phosphate acyltransferase (C16:1), EC 2.3.1.15
   Glycerol 3-phosphate + cis-hexadec-9-enoyl-[acyl-carrier protein] (n-C16:1) → 1-hexadec-9-enoyl-sn-glycerol 3-phosphate + acyl carrier protein  (cytoplasm)
   Genes: unknown gene and Longicatena_caecimuris_DSM_29481__.RAST.CDS.67
   MetaNetX MNXR82925

53. 1-hexadec-7-enoyl-sn-glycerol 3-phosphate O-acyltransferase (n-C16:1), EC 2.3.1.51
   1-hexadec-9-enoyl-sn-glycerol 3-phosphate + cis-hexadec-9-enoyl-[acyl-carrier protein] (n-C16:1) → acyl carrier protein + 1,2-dihexadec-9-enoyl-sn-glycerol 3-phosphate  (cytoplasm)
   Genes: Longicatena_caecimuris_DSM_29481__.RAST.CDS.447
   MetaNetX MNXR81585

54. CDP-diacylglycerol synthetase (n-C16:1), EC 2.7.7.41
   CTP + proton + 1,2-dihexadec-9-enoyl-sn-glycerol 3-phosphate → CDP-1,2-dihexadec-9-enoylglycerol + Diphosphate  (cytoplasm)
   Genes: Longicatena_caecimuris_DSM_29481__.RAST.CDS.262
   MetaNetX MNXR68652

55. Phosphatidylglycerol synthase (n-C16:1), EC 2.7.8.5
   CDP-1,2-dihexadec-9-enoylglycerol + Glycerol 3-phosphate → CMP + proton + Phosphatidylglycerophosphate (dihexadec-9-enoyl, n-C16:1)  (cytoplasm)
   Genes: Longicatena_caecimuris_DSM_29481__.RAST.CDS.8 or Longicatena_caecimuris_DSM_29481__.RAST.CDS.418
   MetaNetX MNXR69697

56. Lysophospholipase L1 (2-acylglycerophosphotidate, n-C16:1), EC 3.1.1.5
   1-hexadec-9-enoyl-sn-glycerol 3-phosphate + Water → Glycerol 3-phosphate + proton + Hexadecenoate (n-C16:1)  (cytoplasm)
   Genes: Longicatena_caecimuris_DSM_29481__.RAST.CDS.40
   MetaNetX MNXR80380

57. glycerol-3-phosphate acyltransferase (C18:0), EC 2.3.1.15
   Glycerol 3-phosphate + Octadecanoyl-ACP (n-C18:0ACP) → 1-octadecanoyl-sn-glycerol 3-phosphate + acyl carrier protein  (cytoplasm)
   Genes: unknown gene and Longicatena_caecimuris_DSM_29481__.RAST.CDS.67
   MetaNetX MNXR82926

58. 1-octadecanoyl-sn-glycerol 3-phosphate O-acyltransferase (n-C18:0), EC 2.3.1.51
   1-octadecanoyl-sn-glycerol 3-phosphate + Octadecanoyl-ACP (n-C18:0ACP) → acyl carrier protein + 1,2-dioctadecanoyl-sn-glycerol 3-phosphate  (cytoplasm)
   Genes: Longicatena_caecimuris_DSM_29481__.RAST.CDS.447
   MetaNetX MNXR81586

59. Lysophospholipase L1 (2-acylglycerophosphotidate, n-C18:0), EC 3.1.1.5
   1-octadecanoyl-sn-glycerol 3-phosphate + Water → Glycerol 3-phosphate + proton + octadecanoate (n-C18:0)  (cytoplasm)
   Genes: Longicatena_caecimuris_DSM_29481__.RAST.CDS.40
   MetaNetX MNXR69336

60. glycerol-3-phosphate acyltransferase (C18:1), EC 2.3.1.15
   Glycerol 3-phosphate + cis-octadec-11-enoyl-[acyl-carrier protein] (n-C18:1) → 1-octadec-11-enoyl-sn-glycerol 3-phosphate + acyl carrier protein  (cytoplasm)
   Genes: unknown gene and Longicatena_caecimuris_DSM_29481__.RAST.CDS.67
   MetaNetX MNXR82928

61. 1-octadec-7-enoyl-sn-glycerol 3-phosphate O-acyltransferase (n-C18:1), EC 2.3.1.51
   1-octadec-11-enoyl-sn-glycerol 3-phosphate + cis-octadec-11-enoyl-[acyl-carrier protein] (n-C18:1) → acyl carrier protein + 1,2-dioctadec-11-enoyl-sn-glycerol 3-phosphate  (cytoplasm)
   Genes: Longicatena_caecimuris_DSM_29481__.RAST.CDS.447
   MetaNetX MNXR81588

62. CDP-diacylglycerol synthetase (n-C18:1), EC 2.7.7.41
   CTP + proton + 1,2-dioctadec-11-enoyl-sn-glycerol 3-phosphate → CDP-1,2-dioctadec-11-enoylglycerol + Diphosphate  (cytoplasm)
   Genes: Longicatena_caecimuris_DSM_29481__.RAST.CDS.262
   MetaNetX MNXR68654

63. Phosphatidylglycerol synthase (n-C18:1), EC 2.7.8.5
   CDP-1,2-dioctadec-11-enoylglycerol + Glycerol 3-phosphate → CMP + proton + Phosphatidylglycerophosphate (dioctadec-11-enoyl, n-C18:1)  (cytoplasm)
   Genes: Longicatena_caecimuris_DSM_29481__.RAST.CDS.8 or Longicatena_caecimuris_DSM_29481__.RAST.CDS.418
   MetaNetX MNXR69699

64. Lysophospholipase L1 (2-acylglycerophosphotidate, n-C18:1), EC 3.1.1.5
   1-octadec-11-enoyl-sn-glycerol 3-phosphate + Water → Glycerol 3-phosphate + proton + octadecenoate (n-C18:1)  (cytoplasm)
   Genes: Longicatena_caecimuris_DSM_29481__.RAST.CDS.40
   MetaNetX MNXR69337

65. anteisopentadecanoyl-glycerol-3-phosphate O-acyltransferase, EC 2.3.1.15
   fa4coa,Anteiso-C15:0 CoA Anteisopentadecanoyl-CoA + Glycerol 3-phosphate + proton → 1-anteisopentadecanoyl-sn-glycerol 3-phosphate (12-methyl-tetradecanoyl, anteiso-C15) + Coenzyme A  (cytoplasm)
   Genes: Longicatena_caecimuris_DSM_29481__.RAST.CDS.67 and unknown gene
   MetaNetX MNXR28666

66. anteisopentadecanoyl-1-acylglycerol-3-phosphate O-acyltransferase, EC 2.3.1.51
   1-anteisopentadecanoyl-sn-glycerol 3-phosphate (12-methyl-tetradecanoyl, anteiso-C15) + fa4coa,Anteiso-C15:0 CoA Anteisopentadecanoyl-CoA → Coenzyme A + proton + 1,2-dianteisopentadecanoyl-sn-glycerol 3-phosphate (12-methyl-tetradecanoyl, anteiso-C15)  (cytoplasm)
   Genes: Longicatena_caecimuris_DSM_29481__.RAST.CDS.447
   MetaNetX MNXR28675

67. anteisopentadecanoyl-phosphatidate cytidylyltransferase, EC 2.7.7.41
   CTP + proton + 1,2-dianteisopentadecanoyl-sn-glycerol 3-phosphate (12-methyl-tetradecanoyl, anteiso-C15) → CDP-1,2-dianteisopentadecanoylglycerol (12-methyl-tetradecanoyl, anteiso-C15) + Diphosphate  (cytoplasm)
   Genes: Longicatena_caecimuris_DSM_29481__.RAST.CDS.262
   MetaNetX MNXR80505

68. anteisopentadecanoyl-CDPdiacylglycerolsn-glycerol-3-phosphate 3-phosphatidyltransferase, EC 2.7.8.5
   CDP-1,2-dianteisopentadecanoylglycerol (12-methyl-tetradecanoyl, anteiso-C15) + Glycerol 3-phosphate → CMP + proton + Phosphatidylglycerophosphate (12-methyl-tetradecanoyl, anteiso-C15)  (cytoplasm)
   Genes: Longicatena_caecimuris_DSM_29481__.RAST.CDS.8 or Longicatena_caecimuris_DSM_29481__.RAST.CDS.418
   MetaNetX MNXR28720

69. anteisoheptadecanoyl-glycerol-3-phosphate O-acyltransferase, EC 2.3.1.15
   fa12coa,Anteiso-C17:0 CoA Anteisoheptadecanoyl-CoA + Glycerol 3-phosphate → 1-anteisoheptadecanoyl-sn-glycerol 3-phosphate (14-methyl-hexadecanoyl, anteiso-C17) + Coenzyme A  (cytoplasm)
   Genes: unknown gene and Longicatena_caecimuris_DSM_29481__.RAST.CDS.67
   MetaNetX MNXR28663

70. anteisoheptadecanoyl-1-acylglycerol-3-phosphate O-acyltransferase, EC 2.3.1.51
   1-anteisoheptadecanoyl-sn-glycerol 3-phosphate (14-methyl-hexadecanoyl, anteiso-C17) + fa12coa,Anteiso-C17:0 CoA Anteisoheptadecanoyl-CoA → Coenzyme A + 1,2-dianteisoheptadecanoyl-sn-glycerol 3-phosphate (14-methyl-hexadecanoyl, anteiso-C17)  (cytoplasm)
   Genes: Longicatena_caecimuris_DSM_29481__.RAST.CDS.447
   MetaNetX MNXR28671

71. anteisoheptadecanoyl-phosphatidate cytidylyltransferase, EC 2.7.7.41
   CTP + proton + 1,2-dianteisoheptadecanoyl-sn-glycerol 3-phosphate (14-methyl-hexadecanoyl, anteiso-C17) → CDP-1,2-dianteisoheptadecanoylglycerol (14-methyl-hexadecanoyl, anteiso-C17) + Diphosphate  (cytoplasm)
   Genes: Longicatena_caecimuris_DSM_29481__.RAST.CDS.262
   MetaNetX MNXR80502

72. anteisoheptadecanoyl-CDPdiacylglycerolsn-glycerol-3-phosphate 3-phosphatidyltransferase, EC 2.7.8.5
   CDP-1,2-dianteisoheptadecanoylglycerol (14-methyl-hexadecanoyl, anteiso-C17) + Glycerol 3-phosphate → CMP + proton + Phosphatidylglycerophosphate (14-methyl-hexadecanoyl, anteiso-C17)  (cytoplasm)
   Genes: Longicatena_caecimuris_DSM_29481__.RAST.CDS.8 or Longicatena_caecimuris_DSM_29481__.RAST.CDS.418
   MetaNetX MNXR28717

73. anteisoheptadecanoyl-Phosphatidylglycerophosphate phosphohydrolase, EC 3.1.3.27
   Water + Phosphatidylglycerophosphate (14-methyl-hexadecanoyl, anteiso-C17) → Phosphatidylglycerol (14-methyl-hexadecanoyl, anteiso-C17) + hydrogenphosphate  (cytoplasm)
   MetaNetX MNXR28723

74. anteisoheptadecanoyl-CDPdiacylglycerol-serine O-phosphatidyltransferase, EC 2.7.8.8
   CDP-1,2-dianteisoheptadecanoylglycerol (14-methyl-hexadecanoyl, anteiso-C17) + L-serine → CMP + proton + Phosphatidylserine (14-methyl-hexadecanoyl, anteiso-C17)  (cytoplasm)
   MetaNetX MNXR28684